IMP biosynthesis via de novo pathway in Rheinheimera salexigens

Class: Purine metabolism. Proteins placed by automatic annotation (unreviewed entries).

Sub-pathway: IMP from 5-formamido-1-(5-phospho-D-ribosyl)imidazole-4-carboxamide
Step 1 of 1: IMP cyclohydrolase (EC 3.5.4.10); phosphoribosylaminoimidazolecarboxamide formyltransferase (EC 2.1.2.3). Genes: purH (BI198_04095, A0A1E7Q3T1)
  IMP + H2O = 5-formamido-1-(5-phospho-D-ribosyl)imidazole-4-carboxamide [RHEA:18445]
  (6R)-10-formyltetrahydrofolate + 5-amino-1-(5-phospho-beta-D-ribosyl)imidazole-4-carboxamide = 5-formamido-1-(5-phospho-D-ribosyl)imidazole-4-carboxamide + (6S)-5,6,7,8-tetrahydrofolate [RHEA:22192]

Sub-pathway: N(1)-(5-phospho-D-ribosyl)glycinamide from 5-phospho-alpha-D-ribose 1-diphosphate
Step 1 of 2: amidophosphoribosyltransferase (EC 2.4.2.14). Genes: purF (BI198_06530, A0A1E7Q511)
  5-phospho-beta-D-ribosylamine + L-glutamate + diphosphate = 5-phospho-alpha-D-ribose 1-diphosphate + L-glutamine + H2O [RHEA:14905]
Step 2 of 2: phosphoribosylamine--glycine ligase (EC 6.3.4.13). Genes: purD (BI198_04120, A0A1E7Q3X4)
  5-phospho-beta-D-ribosylamine + glycine + ATP = N(1)-(5-phospho-beta-D-ribosyl)glycinamide + ADP + phosphate + H(+) [RHEA:17453]

Sub-pathway: N(2)-formyl-N(1)-(5-phospho-D-ribosyl)glycinamide from N(1)-(5-phospho-D-ribosyl)glycinamide (10-formyl THF route)
Step 1 of 1: phosphoribosylglycinamide formyltransferase 1 (EC 2.1.2.2). Genes: purN (BI198_13345, A0A1E7Q8D1)
  N(1)-(5-phospho-beta-D-ribosyl)glycinamide + (6R)-10-formyltetrahydrofolate = N(2)-formyl-N(1)-(5-phospho-beta-D-ribosyl)glycinamide + (6S)-5,6,7,8-tetrahydrofolate + H(+) [RHEA:15053]

Sub-pathway: N(2)-formyl-N(1)-(5-phospho-D-ribosyl)glycinamide from N(1)-(5-phospho-D-ribosyl)glycinamide (formate route)
Step 1 of 1: phosphoribosylglycinamide formyltransferase 2 (EC 6.3.1.21). Genes: purT (BI198_09380, A0A1E7QA09)
  N(1)-(5-phospho-beta-D-ribosyl)glycinamide + formate + ATP = N(2)-formyl-N(1)-(5-phospho-beta-D-ribosyl)glycinamide + ADP + phosphate + H(+) [RHEA:24829]

Sub-pathway: 5-amino-1-(5-phospho-D-ribosyl)imidazole from N(2)-formyl-N(1)-(5-phospho-D-ribosyl)glycinamide
Step 1 of 2: phosphoribosylformylglycinamidine synthase (EC 6.3.5.3). Genes: purL (BI198_15045, A0A1E7QAA7)
  N(2)-formyl-N(1)-(5-phospho-beta-D-ribosyl)glycinamide + L-glutamine + ATP + H2O = 2-formamido-N(1)-(5-O-phospho-beta-D-ribosyl)acetamidine + L-glutamate + ADP + phosphate + H(+) [RHEA:17129]
Step 2 of 2: phosphoribosylformylglycinamidine cyclo-ligase (EC 6.3.3.1). Genes: purM (BI198_13340, A0A1E7Q8Q8)
  2-formamido-N(1)-(5-O-phospho-beta-D-ribosyl)acetamidine + ATP = 5-amino-1-(5-phospho-beta-D-ribosyl)imidazole + ADP + phosphate + H(+) [RHEA:23032]

Sub-pathway: 5-amino-1-(5-phospho-D-ribosyl)imidazole-4-carboxylate from 5-amino-1-(5-phospho-D-ribosyl)imidazole (N5-CAIR route)
Step 1 of 2: 5-(carboxyamino)imidazole ribonucleotide synthase (EC 6.3.4.18). Genes: purK (BI198_00965, A0A1E7Q2D5)
  5-amino-1-(5-phospho-beta-D-ribosyl)imidazole + hydrogencarbonate + ATP = 5-carboxyamino-1-(5-phospho-D-ribosyl)imidazole + ADP + phosphate + 2 H(+) [RHEA:19317]
Step 2 of 2: 5-(carboxyamino)imidazole ribonucleotide mutase (EC 5.4.99.18). Genes: purE (BI198_00960, A0A1E7Q2F9)
  5-carboxyamino-1-(5-phospho-D-ribosyl)imidazole + H(+) = 5-amino-1-(5-phospho-D-ribosyl)imidazole-4-carboxylate [RHEA:13193]

Sub-pathway: 5-amino-1-(5-phospho-D-ribosyl)imidazole-4-carboxamide from 5-amino-1-(5-phospho-D-ribosyl)imidazole-4-carboxylate
Step 1 of 2: phosphoribosylaminoimidazolesuccinocarboxamide synthase (EC 6.3.2.6). Genes: purC (BI198_10035, A0A1E7Q707)
  5-amino-1-(5-phospho-D-ribosyl)imidazole-4-carboxylate + L-aspartate + ATP = (2S)-2-[5-amino-1-(5-phospho-beta-D-ribosyl)imidazole-4-carboxamido]succinate + ADP + phosphate + 2 H(+) [RHEA:22628]
Step 2 of 2: adenylosuccinate lyase (EC 4.3.2.2). Genes: BI198_07750 (A0A1E7Q5T5)
  N(6)-(1,2-dicarboxyethyl)-AMP = fumarate + AMP [RHEA:16853]
  (2S)-2-[5-amino-1-(5-phospho-beta-D-ribosyl)imidazole-4-carboxamido]succinate = 5-amino-1-(5-phospho-beta-D-ribosyl)imidazole-4-carboxamide + fumarate [RHEA:23920]
